One subsystem of Path2Models BMID000000142031, a genome-scale metabolic model of Mycobacterium canettii (strain CIPT 140010059): 31 reactions and 38 genes.
The model assigns no subsystems; reactions are grouped by the KEGG pathway of their KEGG reaction, so a group may be only a fragment of its pathway. Arrows are two-way because the pipeline did not curate directions.

1. L-serine hydro-lyase (adding homocysteine; L-cystathionine-forming), EC 4.2.1.22
   H2O + L-cystathionine dizwitterion <=> homocysteine zwitterion + L-serine  (intracellular)
   Genes: MCAN_RS05720 [MCAN_10831] or MetaCyc_GJCJ_861_MONOMER or MetaCyc_GJCJ_2384_MONOMER

2. O4-succinyl-L-homoserine:hydrogen sulfide S-(3-amino-3-carboxypropyl)transferase, EC 2.5.1.-, 2.5.1.48, 4.2.99.9
   O-succinyl-L-homoserinate(1-) + hydrogen sulfide <=> homocysteine zwitterion + succinate(2-)  (intracellular)
   Genes: MCAN_RS02040 [MCAN_03931]

3. 5-Methyltetrahydrofolate:L-homocysteine S-methyltransferase, EC 2.1.1.13, 2.1.1.14
   L-methionine zwitterion + (6S)-5,6,7,8-tetrahydrofolate <=> homocysteine zwitterion + 5-methyltetrahydrofolate(2-)  (intracellular)
   Genes: metH [MCAN_21481] or metE [MCAN_11421] or mmuM [MCAN_24971] or MetaCyc_GJCJ_2163_MONOMER

4. L-cystathionine L-homocysteine-lyase (deaminating; pyruvate-forming), EC 4.4.1.8
   H2O + L-cystathionine dizwitterion <=> homocysteine zwitterion + NH4(+) + pyruvate  (intracellular)
   Genes: MCAN_RS00420 [MCAN_00751] or MCAN_RS12160 [MCAN_23201]

5. 5-Methyltetrahydropteroyltri-L-glutamate:L-homocysteine S-methyltransferase, EC 2.1.1.14
   homocysteine zwitterion + 5-methyltetrahydropteroyltri-L-glutamate(4-) <=> tetrahydropteroyltri-L-glutamate(4-) + L-methionine zwitterion  (intracellular)
   Genes: metE [MCAN_11421] or metH [MCAN_21481] or mmuM [MCAN_24971] or MetaCyc_GJCJ_1154_MONOMER

6. ATP:L-methionine S-adenosyltransferase, EC 2.5.1.6
   H2O + ATP + L-methionine zwitterion <=> diphosphate(3-) + S-adenosyl-L-methionine + phosphate  (intracellular)
   Genes: metK [MCAN_14081] or MetaCyc_GJCJ_1421_MONOMER

7. S-Adenosyl-L-methionine:L-homocysteine S-methyltransferase, EC 2.1.1.-, 2.1.1.10
   H(+) + S-adenosyl-L-homocysteine + L-methionine zwitterion <=> homocysteine zwitterion + S-adenosyl-L-methionine  (intracellular)
   Genes: mmuM [MCAN_24971] or metE [MCAN_11421] or metH [MCAN_21481] or MetaCyc_GJCJ_2516_MONOMER

8. S-Adenosyl-L-methionine:DNA (cytosine-5-)-methyltransferase, EC 2.1.1.37
   H(+) + a DNA 5-methylcytosine + S-adenosyl-L-homocysteine <=> DNA-Cytosines + S-adenosyl-L-methionine  (intracellular)
   Genes: MetaCyc_GJCJ_3315_MONOMER

9. S-Adenosyl-L-homocysteine hydrolase, EC 3.3.1.1
   S-adenosyl-L-homocysteine + H2O <=> homocysteine zwitterion + adenosine  (intracellular)
   Genes: ahcY [MCAN_32671]

10. O-acetyl-L-homoserine:hydrogen sulfide S-(3-amino-3-carboxypropyl)transferase, EC 2.5.1.49, 4.2.99.10, 4.2.99.8
   O-acetyl-L-homoserine zwitterion + hydrogen sulfide <=> homocysteine zwitterion + acetate  (intracellular)
   Genes: MCAN_RS17720 [MCAN_33671] or MetaCyc_GJCJ_3399_MONOMER

11. O3-acetyl-L-serine:hydrogen-sulfide 2-amino-2-carboxyethyltransferase, EC 2.5.1.47, 2.5.1.49, 2.5.1.65, 4.2.99.8
   acetate + L-cysteine zwitterion <=> O-acetyl-L-serine zwitterion + hydrogen sulfide  (intracellular)
   Genes: cysK2 [MCAN_08501] or cysM [MCAN_13541] or cysK [MCAN_23661] or cds1 [MCAN_37051] or MetaCyc_GJCJ_861_MONOMER or MetaCyc_GJCJ_2384_MONOMER

12. acetyl-CoA:L-serine O-acetyltransferase, EC 2.3.1.30
   CoA + O-acetyl-L-serine zwitterion <=> acetyl-CoA(4-) + L-serine  (intracellular)
   Genes: cysE [MCAN_23671] or MetaCyc_GJCJ_2385_MONOMER

13. Acetyl-CoA:L-homoserine O-acetyltransferase, EC 2.3.1.31
   CoA + O-acetyl-L-homoserine zwitterion <=> acetyl-CoA(4-) + L-homoserine zwitterion  (intracellular)
   Genes: metX [MCAN_33681] or MetaCyc_GJCJ_3400_MONOMER

14. L-Homoserine:NAD+ oxidoreductase, EC 1.1.1.3
   H(+) + NADH(2-) + L-aspartate 4-semialdehyde <=> L-homoserine zwitterion + NAD(+)  (intracellular)
   Genes: MCAN_RS06885 [MCAN_13111]

15. L-homoserine:NADP+ oxidoreductase, EC 1.1.1.3
   H(+) + L-aspartate 4-semialdehyde + NADPH <=> L-homoserine zwitterion + NADP(+)  (intracellular)
   Genes: MCAN_RS06885 [MCAN_13111]

16. L-Aspartate-4-semialdehyde:NADP+ oxidoreductase (phosphorylating), EC 1.2.1.11
   H(+) + 4-phosphonato-L-aspartic acid(2-) + NADPH <=> L-aspartate 4-semialdehyde + NADP(+) + phosphate  (intracellular)
   Genes: asd [MCAN_37301]

17. L-Serine hydro-lyase, EC 4.3.1.17
   2-aminoacrylic acid + H2O <=> L-serine  (intracellular)
   Genes: MCAN_RS00390 [MCAN_00691]

18. O3-Acetyl-L-serine acetate-lyase (adding hydrogen sulfide), EC 2.5.1.47, 2.5.1.48
   H(+) + S-sulfo-L-cysteine + acetate <=> trioxidosulfanidosulfate(1-) + O-acetyl-L-serine zwitterion  (intracellular)
   Genes: cysM [MCAN_13541]

19. 3-Mercaptopyruvate:cyanide sulfurtransferase, EC 2.8.1.2
   pyruvate + trioxidosulfanidosulfate(1-) <=> 3-mercaptopyruvate + HSO(3)(-)  (intracellular)
   Genes: MCAN_RS04255 [MCAN_08171] or MCAN_RS12120 [MCAN_23131] or MCAN_RS17385 [MCAN_33061]

20. O-acetyl-L-homoserine acetate-lyase (L-homocysteine forming), EC 2.5.1.49
   H(+) + thioredoxin + trioxidosulfanidosulfate(1-) + O-acetyl-L-homoserine zwitterion <=> homocysteine zwitterion + thioredoxin disulfide + acetate + HSO(3)(-)  (intracellular)
   Genes: MCAN_RS17720 [MCAN_33671]

21. Trimethylaminoacetate:L-homosysteine S-methyltransferase, EC 2.1.1.5
   homocysteine zwitterion + betaine <=> N,N-dimethylglycine zwitterion + L-methionine zwitterion  (intracellular)
   Genes: metE [MCAN_11421] or metH [MCAN_21481] or mmuM [MCAN_24971]

22. S-(5-deoxy-D-ribos-5-yl)-L-homocysteine homocysteine-lyase [(4S)-4,5-dihydroxypentan-2,3-dione-forming], EC 4.4.1.21
   homocysteine zwitterion + (S)-4,5-dihydroxypentane-2,3-dione <=> S-(5-deoxy-D-ribos-5-yl)-L-homocysteine zwitterion  (intracellular)

23. S-Adenosyl-L-homocysteine homocysteinylribohydrolase, EC 3.2.2.9
   adenine + S-(5-deoxy-D-ribos-5-yl)-L-homocysteine zwitterion <=> S-adenosyl-L-homocysteine + H2O  (intracellular)
   Genes: MCAN_RS00520 [MCAN_00951] or MetaCyc_GJCJ_99_MONOMER

24. L-Cysteine hydrogen-sulfide-lyase (deaminating; pyruvate-forming), EC 4.1.99.1, 4.4.1.1, 4.4.1.8
   H2O + L-cysteine zwitterion <=> H(+) + NH4(+) + pyruvate + hydrogen sulfide  (intracellular)
   Genes: MCAN_RS00420 [MCAN_00751] or MCAN_RS12160 [MCAN_23201]

25. L-Cystine L-Cysteine-lyase (deaminating), EC 4.4.1.1, 4.4.1.8
   H2O + L-cystine zwitterion <=> NH4(+) + pyruvate + 3-disulfanyl-L-alanine zwitterion  (intracellular)
   Genes: MCAN_RS00420 [MCAN_00751] or MCAN_RS12160 [MCAN_23201]

26. L-cystathionine cysteine-lyase (deaminating; 2-oxobutanoate-forming), EC 4.4.1.1
   H2O + L-cystathionine dizwitterion <=> NH4(+) + 2-oxobutanoate + L-cysteine zwitterion  (intracellular)
   Genes: MetaCyc_GJCJ_1097_MONOMER

27. ATP:L-aspartate 4-phosphotransferase, EC 2.7.2.4
   ATP + L-aspartate(1-) <=> 4-phosphonato-L-aspartic acid(2-) + ADP  (intracellular)
   Genes: MCAN_RS19605 [MCAN_37311]

28. S-methyl-5'-thioadenosine:phosphate S-methyl-5-thio-alpha-D-ribosyl-transferase, EC 2.4.2.28
   adenine + S-methyl-5-thio-alpha-D-ribose 1-phosphate(2-) <=> 5'-S-methyl-5'-thioadenosine + phosphate  (intracellular)
   Genes: MCAN_RS02790 [MCAN_05381]

29. Methylthioadenosine methylthioribohydrolase, EC 3.2.2.16, 3.2.2.9
   adenine + 5-S-methyl-5-thio-alpha-D-ribofuranose <=> 5'-S-methyl-5'-thioadenosine + H2O  (intracellular)
   Genes: MCAN_RS00520 [MCAN_00951]

30. S-adenosylmethioninamine:putrescine 3-aminopropyltransferase, EC 2.5.1.16
   H(+) + spermidine(3+) + 5'-S-methyl-5'-thioadenosine <=> putrescine + S-adenosylmethioninaminium  (intracellular)
   Genes: MCAN_RS13880 [MCAN_26431]

31. S-adenosylmethioninamine:spermidine 3-aminopropyltransferase, EC 2.5.1.16, 2.5.1.22
   H(+) + 5'-S-methyl-5'-thioadenosine + spermine(4+) <=> spermidine(3+) + S-adenosylmethioninaminium  (intracellular)
   Genes: MCAN_RS13880 [MCAN_26431]

Genes: MCAN_RS05720, MetaCyc_GJCJ_861_MONOMER, MetaCyc_GJCJ_2384_MONOMER, MCAN_RS19605, asd, MCAN_RS06885, MCAN_RS02040, MCAN_RS02790, MCAN_RS00520, MCAN_RS13880, metH, metE, mmuM, MetaCyc_GJCJ_2163_MONOMER, MCAN_RS00420, MCAN_RS12160, MetaCyc_GJCJ_1154_MONOMER, metK, MetaCyc_GJCJ_1421_MONOMER, ahcY, MetaCyc_GJCJ_2516_MONOMER, MetaCyc_GJCJ_99_MONOMER, cysK2, cysM, cysK, cds1, cysE, MetaCyc_GJCJ_2385_MONOMER, MCAN_RS00390, MCAN_RS04255, MCAN_RS12120, MCAN_RS17385, metX, MetaCyc_GJCJ_3400_MONOMER, MCAN_RS17720, MetaCyc_GJCJ_3399_MONOMER, MetaCyc_GJCJ_3315_MONOMER, MetaCyc_GJCJ_1097_MONOMER

Subsystem: Cysteine and methionine metabolism